Organism: Carpinus fangiana
Source: MapMan bin assignment (PLAZA 5.0)

Subgroup 1 (4):
Cfa005871, Cfa005872, Cfa005873, Cfa005874

MapMan bin: Cell wall organisation > cell wall proteins > hydroxyproline-rich glycoprotein activities > proline-rich protein activities
Identifier: 21.4.1.2
Parent bin: Cell wall organisation > cell wall proteins > hydroxyproline-rich glycoprotein activities
Child terms with annotated genes: Cell wall organisation > cell wall proteins > hydroxyproline-rich glycoprotein activities > proline-rich protein activities > glycoprotein (4)
